L-lysine biosynthesis via DAP pathway in Sphingobacterium corticibacter

Class: Amino-acid biosynthesis. Proteins placed by automatic annotation (unreviewed entries).

Sub-pathway: (S)-tetrahydrodipicolinate from L-aspartate
Step 1 of 4: aspartate kinase (EC 2.7.2.4). Genes: DC487_12940 (A0A2T8HG95), DC487_05850 (A0A2T8HNV8)
  L-aspartate + ATP = 4-phospho-L-aspartate + ADP [RHEA:23776]
Step 1 of 4: aspartate kinase (EC 2.7.2.4); homoserine dehydrogenase (EC 1.1.1.3). Genes: DC487_01585 (A0A2T8HLN1)
  L-aspartate + ATP = 4-phospho-L-aspartate + ADP [RHEA:23776]
  L-homoserine + NAD(+) = L-aspartate 4-semialdehyde + NADH + H(+) [RHEA:15757]
  L-homoserine + NADP(+) = L-aspartate 4-semialdehyde + NADPH + H(+) [RHEA:15761]
Step 2 of 4: aspartate-semialdehyde dehydrogenase (EC 1.2.1.11). Genes: asd (DC487_07015, A0A2T8HJV7)
  L-aspartate 4-semialdehyde + phosphate + NADP(+) = 4-phospho-L-aspartate + NADPH + H(+) [RHEA:24284]
Step 3 of 4: 4-hydroxy-tetrahydrodipicolinate synthase (EC 4.3.3.7). Genes: dapA (DC487_09135, A0A2T8HI13)
  L-aspartate 4-semialdehyde + pyruvate = (2S,4S)-4-hydroxy-2,3,4,5-tetrahydrodipicolinate + H2O + H(+) [RHEA:34171]
Step 4 of 4: 4-hydroxy-tetrahydrodipicolinate reductase (EC 1.17.1.8). Genes: dapB (DC487_15835, A0A2T8HFI8)
  (S)-2,3,4,5-tetrahydrodipicolinate + NAD(+) + H2O = (2S,4S)-4-hydroxy-2,3,4,5-tetrahydrodipicolinate + NADH + H(+) [RHEA:35323]
  (S)-2,3,4,5-tetrahydrodipicolinate + NADP(+) + H2O = (2S,4S)-4-hydroxy-2,3,4,5-tetrahydrodipicolinate + NADPH + H(+) [RHEA:35331]

Sub-pathway: DL-2,6-diaminopimelate from LL-2,6-diaminopimelate
Step 1 of 1: diaminopimelate epimerase (EC 5.1.1.7). Genes: dapF (DC487_07255, A0A2T8HJU5)
  (2S,6S)-2,6-diaminopimelate = meso-2,6-diaminopimelate [RHEA:15393]

Sub-pathway: L-lysine from DL-2,6-diaminopimelate
Step 1 of 1: diaminopimelate decarboxylase (EC 4.1.1.20). Genes: lysA (DC487_12935, A0A2T8HGB4)
  meso-2,6-diaminopimelate + H(+) = L-lysine + CO2 [RHEA:15101]
